# Brachybacterium faecium DSM 4810

Carbohydrate-active enzymes of this genome, by CAZy family (locus or protein name [GenBank protein]).
Taxonomy ID: 446465
Lineage: cellular organisms; Bacteria; Bacillati; Actinomycetota; Actinomycetes; Micrococcales; Dermabacteraceae; Brachybacterium; Brachybacterium faecium
Glycoside Hydrolases (GH) in 85 proteins; GlycosylTransferases (GT) in 42 proteins; Polysaccharide Lyases (PL) in 1 proteins; Carbohydrate Esterases (CE) in 4 proteins; Carbohydrate-Binding Modules (CBM) in 8 proteins

GH2 (3): Bfae_07790 [ACU84634.1]; Bfae_26640 [ACU86437.1]; Bfae_01360 [ACU84017.1]
GH3 (6): Bfae_01600 [ACU84041.1]; Bfae_05660 [ACU84432.1]; Bfae_08090 [ACU84663.1]; Bfae_20270 [ACU85835.1]; Bfae_13580 [ACU85195.1]; Bfae_25420 [ACU86323.1]
GH4 (2): Bfae_00830 [ACU83965.1]; Bfae_05010 [ACU84370.1]
GH5 (1): Bfae_10930 [ACU84941.1]
GH6 (1): Bfae_13180 [ACU85160.1]
GH10 (2): Bfae_01610 [ACU84042.1]; Bfae_03450 [ACU84221.1]
GH13 (8): Bfae_06910 [ACU84552.1]; Bfae_12260 [ACU85069.1]; Bfae_13820 [ACU85219.1]; Bfae_19040 [ACU85720.1]; Bfae_22590 [ACU86056.1]; Bfae_24650 [ACU86253.1]; Bfae_25520 [ACU86333.1]; Bfae_02180 [ACU84096.1]
GH15 (1): Bfae_03970 [ACU84270.1]
GH18 (3): Bfae_05190 [ACU84387.1]; Bfae_21800 [ACU85981.1]; Bfae_21810 [ACU85982.1]
GH20 (3): Bfae_26320 [ACU86406.1]; Bfae_05690 [ACU84435.1]; Bfae_21820 [ACU85983.1]
GH25 (2): Bfae_15700 [ACU85398.1]; Bfae_30340 [ACU86795.1]
GH27 (1): Bfae_29570 [ACU86718.1]
GH28 (1): Bfae_29200 [ACU86681.1]
GH29 (4): Bfae_05120 [ACU84381.1]; Bfae_00800 [ACU83962.1]; Bfae_12980 [ACU85141.1]; Bfae_13010 [ACU85144.1]
GH31 (1): Bfae_01510 [ACU84032.1]
GH32 (1): Bfae_17900 [ACU85610.1]
GH33 (2): Bfae_08290 [ACU84683.1]; Bfae_08300 [ACU84684.1]
GH35 (1): Bfae_04160 [ACU84289.1]
GH36 (1): Bfae_07480 [ACU84604.1]
GH38 (1): Bfae_10940 [ACU84942.1]
GH39+CBM35+CBM35 (1): Bfae_01850 [ACU84064.1]
GH42 (2): Bfae_17050 [ACU85526.1]; Bfae_03990 [ACU84272.1]
GH43 (4): Bfae_01090 [ACU83991.1]; Bfae_28680 [ACU86632.1]; Bfae_29390 [ACU86700.1]; Bfae_01100 [ACU83992.1]
GH43+CBM91 (1): Bfae_29240 [ACU86685.1]
GH51 (3): Bfae_11700 [ACU85016.1]; Bfae_29290 [ACU86690.1]; Bfae_29300 [ACU86691.1]
GH53 (2): Bfae_03980 [ACU84271.1]; Bfae_04110 [ACU84284.1]
GH53+CBM61 (1): Bfae_04100 [ACU84283.1]
GH65 (1): Bfae_09380 [ACU84791.1]
GH77 (1): Bfae_13220 [ACU85164.1]
GH78 (2): Bfae_28340 [ACU86599.1]; Bfae_29670 [ACU86728.1]
GH79 (1): Bfae_27850 [ACU86551.1]
GH89 (1): Bfae_05050 [ACU84374.1]
GH92 (1): Bfae_22340 [ACU86034.1]
GH95 (2): Bfae_28510 [ACU86616.1]; Bfae_29100 [ACU86671.1]
GH106 (1): Bfae_29680 [ACU86729.1]
GH123 (1): exo-β-N-acetylgalactosaminidase (NgaBf; Bfae_31540) [ACU86914.1]
GH127 (1): Bfae_01840 [ACU84063.1]
GH130 (1): Bfae_04900 [ACU84359.1]
GH136 (1): Bfae_05700 [ACU84436.1]
GH146 (1): Bfae_11690 [ACU85015.1]
GH154 (1): Bfae_29050 [ACU86666.1]
GH171 (1): Bfae_20200 (fragment) [ACU85828.1]
GH184 (2): Bfae_11160 [ACU84963.1]; Bfae_20220 [ACU85830.1]
GHnc (2): Bfae_22420 [ACU86042.1]; Bfae_23910 [ACU86183.1]
GT1 (2): Bfae_22760 [ACU86073.1]; Bfae_01990 [ACU84077.1]
GT2 (13): Bfae_06720 [ACU84535.1]; Bfae_15970 [ACU85425.1]; Bfae_20840 [ACU85891.1]; Bfae_20860 [ACU85893.1]; Bfae_20870 [ACU85894.1]; Bfae_20890 [ACU85896.1]; Bfae_27610 [ACU86528.1]; Bfae_02360 [ACU84114.1]; Bfae_02810 [ACU84158.1]; Bfae_26380 [ACU86412.1]; Bfae_26480 [ACU86421.1]; Bfae_26500 [ACU86423.1]; Bfae_27900 [ACU86556.1]
GT2+GT2 (1): Bfae_02840 [ACU84160.1]
GT4 (17): Bfae_15860 [ACU85414.1]; Bfae_02930 [ACU84169.1]; Bfae_02940 [ACU84170.1]; Bfae_11840 [ACU85029.1]; Bfae_12200 [ACU85063.1]; Bfae_12420 [ACU85085.1]; Bfae_20990 [ACU85906.1]; Bfae_26870 [ACU86459.1]; Bfae_27940 [ACU86560.1]; Bfae_27990 [ACU86565.1]; Bfae_28280 [ACU86593.1]; Bfae_02000 [ACU84078.1]; Bfae_02010 [ACU84079.1]; Bfae_12220 [ACU85065.1]; Bfae_13720 [ACU85209.1]; Bfae_20940 [ACU85901.1]; Bfae_27880 [ACU86554.1]
GT20 (1): Bfae_19360 [ACU85752.1]
GT28 (1): Bfae_10810 [ACU84929.1]
GT35 (1): Bfae_11500 [ACU84996.1]
GT39 (1): Bfae_13260 [ACU85168.1]
GT51 (2): Bfae_26280 [ACU86403.1]; Bfae_31830 [ACU86941.1]
GT119 (2): Bfae_10800 [ACU84928.1]; Bfae_26960 [ACU86468.1]
GTnc (1): Bfae_27770 [ACU86543.1]
PL33 (1): Bfae_29060 [ACU86667.1]
CE7 (1): Bfae_01660 [ACU84047.1]
CE9 (1): Bfae_19100 [ACU85726.1]
CE12 (1): Bfae_29260 [ACU86687.1]
CE14 (1): Bfae_23070 [ACU86100.1]
CBM48+GH13 (5): Bfae_06650 [ACU84529.1]; Bfae_13830 [ACU85220.1]; Bfae_13810 [ACU85218.1]; Bfae_19030 [ACU85719.1]; Bfae_19050 [ACU85721.1]